# Yarrowia lipolytica YB392 v1.0 (YarliYB392)

Carbohydrate-active enzymes of this genome, by CAZy family (JGI protein ids).
Taxonomy ID: 4952
Lineage: cellular organisms; Eukaryota; Opisthokonta; Fungi; Dikarya; Ascomycota; saccharomyceta; Saccharomycotina; Dipodascomycetes; Dipodascales; Dipodascales incertae sedis; Yarrowia
PMID: 30533660
Glycoside Hydrolases (GH) in 54 proteins; GlycosylTransferases (GT) in 60 proteins; Carbohydrate Esterases (CE) in 2 proteins; Auxiliary Activitys (AA) in 12 proteins; Carbohydrate-Binding Modules (CBM) in 8 proteins

GH3 (6): 171650; 135365; 121577; 126101; 87491; 136977
GH5 (4): 127127; 128554; 128635; 135754
GH13 (1): 133997
GH13+GH133 (1): 113985
GH15 (1): 133219
GH16 (4): 165156; 129425; 134340; 132521
GH17 (6): 167229; 77520; 33555; 129772; 117471; 100
GH18 (2): 129330; 171350
GH18+CBM19 (1): 174574
GH31 (1): 134052
GH37 (1): 30767
GH38 (1): 131381
GH47 (3): 133105; 131306; 135170
GH63 (1): 126513
GH65 (1): 132533
GH72 (3): 135419; 8105; 129134
GH72+CBM43 (1): 136618
GH76 (6): 131860; 130210; 127628; 44666; 128000; 88459
GH78 (1): 139908
GH81 (2): 170430; 134404
GH125 (1): 3566
GH132 (2): 128682; 104881
GHnc (2): 130910; 134172
GT1 (3): 37820; 133964; 135107
GT2 (9): 97796; 124815; 92834; 135000; 127484; 136619; 134386; 103542; 99197
GT3 (1): 133306
GT4 (4): 129891; 101832; 168832; 98029
GT8 (3): 95128; 127168; 133727
GT15 (5): 133421; 130508; 131771; 131569; 126432
GT20 (3): 132200; 157086; 126899
GT21 (1): 127436
GT22 (4): 134348; 129189; 130055; 132112
GT24 (1): 177515
GT32 (1): 127275
GT33 (1): 128636
GT34 (4): 129868; 126376; 157675; 131643
GT35 (1): 111627
GT39 (4): 126873; 133743; 128572; 135308
GT41 (1): 135261
GT48 (2): 143177; 92724
GT50 (1): 134253
GT57 (2): 133914; 133364
GT58 (1): 18552
GT59 (1): 46883
GT62 (3): 130769; 126451; 134887
GT66 (1): 172545
GT71 (1): 12445
GT76 (1): 12944
GTnc (1): 16513
CE4 (1): 126828
CE9 (1): 136976
AA1 (3): 88955; 177025; 130932
AA2 (2): 129186; 132753
AA3 (1): 130239
AA6 (6): 171227; 101608; 128152; 132942; 134697; 126916
CBM18+GH16 (1): 127529
CBM21 (1): 127030
CBM48 (4): 136887; 129318; 126946; 132851